AGORA2 Enterobacter cloacae ERR2221114: Purine synthesis
Organism: Enterobacter cloacae ERR2221114
13 reactions and 12 genes.

reaction | equation | compartment | EC | gene rule | PMID
ADSL1r: adenylsuccinate lyase | N6-(1,2-Dicarboxyethyl)-AMP ⇌ AMP + Fumarate | cytosol | 4.3.2.2 | ERR2221114.contigs.RAST.CDS.1232 | -
ADSL2r: adenylosuccinate lyase | (S)-2-[5-Amino-1-(5-phospho-D-ribosyl)imidazole-4-carboxamido]succinate ⇌ 5-Amino-1-(5-Phospho-D-ribosyl)imidazole-4-carboxamide + Fumarate | cytosol | 4.3.2.2 | ERR2221114.contigs.RAST.CDS.1232 | -
AICART: Phosphoribosylaminoimidazolecarboxamide Formyltransferase | 10-Formyltetrahydrofolate + 5-Amino-1-(5-Phospho-D-ribosyl)imidazole-4-carboxamide ⇌ 5-Formamido-1-(5-phospho-D-ribosyl)imidazole-4-carboxamide + 5,6,7,8-Tetrahydrofolate | cytosol | 2.1.2.3 | ERR2221114.contigs.RAST.CDS.82 and ERR2221114.contigs.RAST.CDS.82 | -
IMPC: IMP Cyclohydrolase | H2O + IMP ⇌ 5-Formamido-1-(5-phospho-D-ribosyl)imidazole-4-carboxamide | cytosol | 2.1.2.3, 3.5.4.10 | ERR2221114.contigs.RAST.CDS.82 and ERR2221114.contigs.RAST.CDS.82 | -
GLUPRT: Glutamine Phosphoribosyldiphosphate Amidotransferase | L-glutamine + H2O + 5-Phospho-alpha-D-ribose 1-diphosphate → L-glutamate + Diphosphate + 5-Phospho-beta-D-ribosylamine | cytosol | 2.4.2.14 | ERR2221114.contigs.RAST.CDS.3718 | -
PRAGS: phosphoribosylglycinamide synthetase | ATP + Glycine + 5-Phospho-beta-D-ribosylamine → ADP + N1-(5-Phospho-D-ribosyl)glycinamide + H+ + phosphate | cytosol | 6.3.4.13 | ERR2221114.contigs.RAST.CDS.83 | -
GARFTi: phosphoribosylglycinamide formyltransferase, irreversible | 10-Formyltetrahydrofolate + N1-(5-Phospho-D-ribosyl)glycinamide → N2-Formyl-N1-(5-phospho-D-ribosyl)glycinamide + H+ + 5,6,7,8-Tetrahydrofolate | cytosol | 2.1.2.2 | ERR2221114.contigs.RAST.CDS.3817 | -
PRFGS: Phosphoribosylformylglycinamidine Synthase | ATP + N2-Formyl-N1-(5-phospho-D-ribosyl)glycinamide + L-glutamine + H2O → ADP + 2-(Formamido)-N1-(5-phospho-D-ribosyl)acetamidine + L-glutamate + H+ + phosphate | cytosol | 6.3.5.3 | ERR2221114.contigs.RAST.CDS.3893 and unknown gene and ERR2221114.contigs.RAST.CDS.3893 | -
PRAIS: phosphoribosylaminoimidazole synthase | ATP + 2-(Formamido)-N1-(5-phospho-D-ribosyl)acetamidine → ADP + 5-amino-1-(5-phospho-D-ribosyl)imidazole + 2 H+ + phosphate | cytosol | 6.3.3.1 | ERR2221114.contigs.RAST.CDS.3816 | -
AIRC4: Phosphoribosylaminoimidazole carboxylase | 5-amino-1-(5-phospho-D-ribosyl)imidazole + ATP + Bicarbonate → 5-amino-1-(5-phospho-D-ribosyl)imidazole-4-carboxylate + ADP + H+ + phosphate | cytosol | 4.1.1.21 | ERR2221114.contigs.RAST.CDS.3026 and ERR2221114.contigs.RAST.CDS.3025 | -
PRASCSi: phosphoribosylaminoimidazolesuccinocarboxamide synthase | 5-amino-1-(5-phospho-D-ribosyl)imidazole-4-carboxylate + L-aspartate + ATP → (S)-2-[5-Amino-1-(5-phospho-D-ribosyl)imidazole-4-carboxamido]succinate + ADP + H+ + phosphate | cytosol | 6.3.2.6 | ERR2221114.contigs.RAST.CDS.3799 | -
GART: GAR transformylase-T | ATP + Formate + N1-(5-Phospho-D-ribosyl)glycinamide → ADP + N2-Formyl-N1-(5-phospho-D-ribosyl)glycinamide + H+ + phosphate | cytosol | 2.1.2.- | ERR2221114.contigs.RAST.CDS.4264 | -
INSK: Insosine Kinase | ATP + Inosine → ADP + H+ + IMP | cytosol | 2.7.1.73 | ERR2221114.contigs.RAST.CDS.3048 | -